Organism: Phyllostachys edulis
Source: MapMan bin assignment (PLAZA 5.0)

Genes assigned to this bin (1):
- PH02Gene06356

MapMan bin: Cell cycle organisation > mitosis and meiosis > sister chromatid separation > cohesin regulator complex > component SMC3/TTN7
Identifier: 13.3.4.1.2
Parent bin: Cell cycle organisation > mitosis and meiosis > sister chromatid separation > cohesin regulator complex
